N-acetylneuraminate metabolism in Myxococcus xanthus DK 1622

Class: Amino-sugar metabolism. Proteins placed by automatic annotation (unreviewed entries).

Other members. Genes: MXAN_3480 (Q1D6P8)
